Heme biosynthesis in Psychrosphaera aestuarii PSC101

Genome GCF_017948405.1 (Gammaproteobacteria); 12 of 14 orthologous groups present.

- GlnS, Glutamyl-tRNA synthetase (COG0008; EC 6.1.1.17): J9318_RS07365 (WP_210559309.1, 474 aa), J9318_RS08415 (WP_210559500.1, 555 aa), J9318_RS13270 (WP_244731727.1, 319 aa)
- HemA, Glutamyl-tRNA reductase (COG0373; EC 1.2.1.70): J9318_RS09335 (WP_210559665.1, 416 aa)
- HemL, Glutamate-1-semialdehyde aminotransferase (COG0001; EC 5.4.3.8): J9318_RS13195 (WP_210560344.1, 429 aa)
- HemB, Delta-aminolevulinic acid dehydratase (porphobilinogen synthase) (COG0113; EC 4.2.1.24): J9318_RS01690 (WP_210560783.1, 336 aa)
- HemC, Porphobilinogen deaminase (COG0181; EC 2.5.1.61): J9318_RS13935 (WP_210560482.1, 313 aa)
- HemD, Uroporphyrinogen-III synthase (COG1587; EC 4.2.1.75): J9318_RS13940 (WP_210560483.1, 286 aa)
- HemE, Uroporphyrinogen-III decarboxylase (COG0407; EC 4.1.1.37): J9318_RS02355 (WP_210560955.1, 355 aa)
- HemF, Coproporphyrinogen III oxidase, oxygen-dependent (COG0408; EC 1.3.3.3): J9318_RS01625 (WP_210562324.1, 290 aa)
- HemN, Coproporphyrinogen III oxidase, SAM-dependent (COG0635; EC 1.3.98.3): J9318_RS01215 (WP_210560700.1, 471 aa), J9318_RS10350 (WP_244731628.1, 403 aa)
- FldA, Protoporphyrinogen IX dehydrogenase (menaquionone) (COG0716; EC 1.3.5.3): J9318_RS04165 (WP_210561510.1, 174 aa), J9318_RS07150 (WP_210559275.1, 149 aa), J9318_RS08505 (WP_210559517.1, 174 aa)
- HemJ, Protoporphyrinogen oxidase HemJ (COG1981; EC 1.3.99.-): J9318_RS13185 (WP_210560342.1, 170 aa)
- HemH, Protoheme ferro-lyase (ferrochelatase) (COG0276; EC 4.99.1.1): J9318_RS05280 (WP_210562015.1, 359 aa)
Not found in this genome: HemY (COG1232), CysG2 (COG1648)
